Organism: Thioalkalivibrio nitratireducens DSM 14787. Proteins placed by automatic annotation (unreviewed entries).

Sub-pathway: heme O from protoheme
Step 1 of 1: heme o synthase (EC 2.5.1.141). Genes: cyoE [H] (TVNIR_3018, L0E0B8)
  heme b + (2E,6E)-farnesyl diphosphate + H2O = Fe(II)-heme o + diphosphate [RHEA:28070]

Pathway: heme O biosynthesis (porphyrin-containing compound metabolism) in Thioalkalivibrio nitratireducens DSM 14787.
